Glycerophospholipid metabolism in Mitsuaria sp. H24L5A
Subsystem of Mitsuaria_sp__H24L5A_SEED_model (LuisSoares/MMinte), a genome-scale metabolic model of Mitsuaria sp. H24L5A. It holds 8 reactions and 9 genes.
The model file names no subsystems; reactions are grouped by the subsystem or pathway that their identifiers have in BiGG, VMH, KEGG or MetaCyc, so a group may be only a fragment of its pathway.

1. Serine-phosphoethanolamine ethanolaminephosphohydrolase, EC 3.1.4.13
   H2O + Serine phosphoethanolamine ⇌ L-Serine + H+ + Phosphoethanolamine  (cytosol_0)
   Genes: fig|557855.3.peg.3550

2. sn-Glycero-3-phosphocholine glycerophosphohydrolase, EC 3.1.4.2, 3.1.4.46
   H2O + Glycerophosphocholine → H+ + Glycerol-3-phosphate + Choline  (cytosol_0)
   Genes: fig|557855.3.peg.2610 or fig|557855.3.peg.4101

3. sn-Glycerol-3-phosphate:NADP+ 2-oxidoreductase, EC 1.1.1.94
   NADP + Glycerol-3-phosphate ⇌ NADPH + H+ + Glycerone-phosphate  (cytosol_0)
   Genes: fig|557855.3.peg.4574 or fig|557855.3.peg.4574

4. sn-Glycerol-3-phosphate:NAD+ 2-oxidoreductase, EC 1.1.1.8, 1.1.1.94
   NAD + Glycerol-3-phosphate ⇌ NADH + H+ + Glycerone-phosphate  (cytosol_0)
   Genes: fig|557855.3.peg.4574 or fig|557855.3.peg.4574

5. sn-Glycerol-3-phosphate:(acceptor) 2-oxidoreductase, EC 1.1.5.3, 1.1.99.5
   FAD + H+ + Glycerol-3-phosphate ⇌ Glycerone-phosphate + FADH2  (cytosol_0)
   Genes: fig|557855.3.peg.1133

6. Phosphatidylcholine:sterol O-acyltransferase, EC 2.3.1.43
   Sterol + Lecithin ⇌ 2-Lysolecithin + Steryl ester  (cytosol_0)
   Genes: fig|557855.3.peg.2381

7. sn-Glycero-3-phosphoethanolamine glycerophosphohydrolase, EC 3.1.4.2, 3.1.4.46
   H2O + Glycerophosphoethanolamine → H+ + Glycerol-3-phosphate + Aminoethanol  (cytosol_0)
   Genes: fig|557855.3.peg.2610 or fig|557855.3.peg.4101

8. ethanolamine ammonia lyase acetaldehyde forming, EC 4.3.1.7
   Aminoethanol → NH3 + Acetaldehyde  (cytosol_0)
   Genes: fig|557855.3.peg.5067 or fig|557855.3.peg.5068 or fig|557855.3.peg.4963

Genes: fig|557855.3.peg.5067, fig|557855.3.peg.5068, fig|557855.3.peg.4963, fig|557855.3.peg.4574, fig|557855.3.peg.3550, fig|557855.3.peg.2610, fig|557855.3.peg.4101, fig|557855.3.peg.2381, fig|557855.3.peg.1133